Organism: Perkinsus olseni. Proteins placed by automatic annotation (unreviewed entries).

Other members. Genes: SKP1_7 (FOZ63_026376, A0A7J6MLT4), FOZ63_005186 (A0A7J6NVQ3), FOZ63_024443 (A0A7J6NZ71), SKP1_2 (FOZ63_008230, A0A7J6PF66), FOZ63_010101 (A0A7J6Q6Z1), FOZ63_028871 (A0A7J6QCR5), FOZ63_004223 (A0A7J6QP16), FOZ63_032602 (A0A7J6QRR7), FOZ63_005033 (A0A7J6R2H4), FOZ63_015729 (A0A7J6RD68), FOZ63_003149 (A0A7J6RW64), FOZ63_019061 (A0A7J6S1V5), SKP1_3 (FOZ63_014947, A0A7J6S2C8), FOZ63_005825 (A0A7J6S2D5), FOZ63_005171 (A0A7J6SCH7), PRPF19 (FOZ63_011805, A0A7J6SJM0), FOZ63_009300 (A0A7J6SK02), FOZ63_026596 (A0A7J6T7U9), FOZ63_019742 (A0A7J6TJ03), SKP1_1 (FOZ63_000822, A0A7J6U573), HRD1_2 (FOZ63_013119, A0A7J6U5X5), FOZ63_004388 (A0A7J6U777), SKP1_8 (FOZ63_030375, A0A7J6U9C1), SKP1_9 (FOZ63_030376, A0A7J6U9K5), FOZ63_010049 (A0A7J6UBY1), FOZ63_031345 (A0A7J6UCI7), FOZ63_027267 (A0A7J6UGG9), FOZ63_030511 (A0A7J6UJP6), SKP1_5 (FOZ63_026245, A0A7J6UKA1), SKP1_4 (FOZ63_015074, A0A7J6UL55), FOZ63_009902 (A0A7J6UQ19), FOZ63_011512 (A0A7J6UQ63)

Pathway: protein ubiquitination (protein modification) in Perkinsus olseni.
